One subsystem of AGORA2 Corynebacterium glucuronolyticum ATCC 51866, a genome-scale metabolic model of Corynebacterium glucuronolyticum ATCC 51866, version 2.01: 6 reactions and 12 genes.

- Alanopine + H2O + NAD+ <-> L-alanine + H+ + NADH + Pyruvate in the cytosol. 2,2-iminodipropanoate:NAD+ oxidoreductase (L-alanine-forming), encoded by WP_005394989.1.
- beta-Alanopine + H2O + NAD+ <-> beta-alanine + H+ + NADH + Pyruvate in the cytosol. N-(D-1-carboxyethyl)-beta-alanine:NAD+ oxidoreductase(beta-alanine-forming), encoded by WP_005389803.1 or WP_005395774.1 or HMPREF0293_RS10295.
- H2O + N-Acetyl-beta-alanine <-> Acetate + beta-alanine in the cytosol. N-Acetyl-beta-alanine amidohydrolase, encoded by WP_005394351.1 or HMPREF0293_RS05520.
- 3-hydroxypropanoyl-CoA(4-) + H2O -> 3-hydroxypropionate + CoA + H+ in the cytosol. 3-Hydroxyisobutyryl-Coenzyme A Hydrolase (EC 3.1.2.4), encoded by WP_005395828.1 or HMPREF0293_RS10565.
- 4-Aminobutanal + H2O + NAD+ -> 4-Aminobutanoate + 2 H+ + NADH in the cytosol. Aminobutyraldehyde Dehydrogenase (EC 1.2.1.-, 1.2.1.19, 1.2.1.3), encoded by HMPREF0293_RS12220 or WP_005396259.1.
- beta-Alanyl-CoA <-> H+ + Ammonium + acryloyl-CoA(4-) in the cytosol. beta-Alanyl-CoA cmmonia-lyase, encoded by WP_005396225.1 or HMPREF0293_RS12135.

Genes: WP_005394989.1, WP_005395828.1, HMPREF0293_RS10565, HMPREF0293_RS12220, WP_005396259.1, WP_005396225.1, HMPREF0293_RS12135, WP_005389803.1, WP_005395774.1, HMPREF0293_RS10295, WP_005394351.1, HMPREF0293_RS05520

Subsystem: Beta-alanine metabolism